MapMan bin: RNA biosynthesis > RNA polymerase II-dependent transcription > transcription initiation > TATA box-binding protein (TBP) regulation > NC2 regulator heterodimer
Species: Chara braunii
Database: MapMan bin assignment (PLAZA 5.0)
Identifier: 15.3.3.6.1
Parent bin: RNA biosynthesis > RNA polymerase II-dependent transcription > transcription initiation > TATA box-binding protein (TBP) regulation
Child terms with annotated genes: RNA biosynthesis > RNA polymerase II-dependent transcription > transcription initiation > TATA box-binding protein (TBP) regulation > NC2 regulator heterodimer > component alpha (2); RNA biosynthesis > RNA polymerase II-dependent transcription > transcription initiation > TATA box-binding protein (TBP) regulation > NC2 regulator heterodimer > component beta (1)

RNA biosynthesis > RNA polymerase II-dependent transcription > transcription initiation > TATA box-binding protein (TBP) regulation > NC2 regulator heterodimer > component alpha (2):
CBR_g31500, CBR_g34808

RNA biosynthesis > RNA polymerase II-dependent transcription > transcription initiation > TATA box-binding protein (TBP) regulation > NC2 regulator heterodimer > component beta (1):
CBR_g40782
